AGORA2 Ruminococcus callidus ATCC 2776001: Propanoate metabolism
Organism: Ruminococcus callidus ATCC 2776001
7 reactions and 8 genes.

1. 2-Hydroxybutyrate:NAD+ Oxidoreductase (2HBO), EC 1.1.1.27
   2-Hydroxybutyrate + NAD+ <=> 2-Oxobutanoate + H+ + NADH  (cytosol)
   Genes: g.215865.CDS.1826

2. 2-Oxobutanoate formate lyase (OBTFL), EC 2.3.1.54
   2-Oxobutanoate + CoA => Formate + Propanoyl-CoA  (cytosol)
   Genes: g.215865.CDS.1088 or g.215865.CDS.1829

3. S 2 Methyl 3 oxopropanoyl CoA pyruvate carboxyltransferase (PYRCT)
   (S)-methylmalonyl-CoA(5-) + Pyruvate <=> Oxaloacetate + Propanoyl-CoA  (cytosol)
   Genes: g.215865.CDS.1502

4. Malonyl CoA pyruvate carboxytransferase (MALCOAPYRCT)
   Malonyl-CoA + Pyruvate <=> Acetyl-CoA + Oxaloacetate  (cytosol)
   Genes: g.215865.CDS.1502

5. Acetoacetyl Coenzyme A:Acetate Coa-Transferase (AACOAT), EC 6.2.1.16
   Acetoacetate + ATP + CoA => Acetoacetyl-CoA + AMP + Diphosphate  (cytosol)
   Genes: (g.215865.CDS.1523 or g.215865.CDS.2892) and unknown gene

6. 3-Oxopropanoate:NADP+ oxidoreductase (decarboxylating, CoA-acetylating) (MMSAD5)
   CoA + 3-oxopropanoate + NADP+ <=> H+ + Malonyl-CoA + NADPH  (cytosol)
   Genes: g.215865.CDS.38

7. Propionate kinase (PPAKr), EC 2.7.2.1
   ADP + Propanoyl phosphate <=> ATP + Propionate  (cytosol)
   Genes: g.215865.CDS.1146